A KEGG organism pathway
Organism: Streptomyces prasinus (Prokaryotes > Bacteria > Actinomycetota > Streptomyces)
Projected from a reference pathway through KEGG orthologs, so not all of it need apply to this organism.

Reaction sequence 1:
1) L-Glutamate => 4-Aminobutanoate. L-Glutamate <=> 4-Aminobutanoate + CO2 (R00261, EC 4.1.1.15). Catalysed by glutamate decarboxylase: CP972_19990.
2) 4-Aminobutanoate <=> Succinate semialdehyde. 4-Aminobutanoate + 2-Oxoglutarate <=> Succinate semialdehyde + L-Glutamate (R01648, EC 2.6.1.19). Catalysed by 4-aminobutyrate aminotransferase: CP972_29410; 4-aminobutyrate aminotransferase / (S)-3-amino-2-methylpropionate transaminase / 5-aminovalerate transaminase: gabT (CP972_25650).
3) Succinate semialdehyde => Succinate. Succinate semialdehyde + NAD+ + H2O <=> Succinate + NADH + H+ (R00713, EC 1.2.1.16). Catalysed by succinate-semialdehyde dehydrogenase / glutarate-semialdehyde dehydrogenase: CP972_20465, CP972_21800, CP972_05320. Alternatively: Succinate semialdehyde + NADP+ + H2O <=> Succinate + NADPH + H+ (R00714, EC 1.2.1.16, 1.2.1.79). Catalysed by succinate-semialdehyde dehydrogenase / glutarate-semialdehyde dehydrogenase: CP972_20465, CP972_21800, CP972_05320.

Reaction sequence 2 (genes listed for only part of it):
1) Acetyl-CoA <=> Acetoacetyl-CoA. 2 Acetyl-CoA <=> CoA + Acetoacetyl-CoA (R00238, EC 2.3.1.9). Catalysed by acetyl-CoA C-acetyltransferase: CP972_14740, CP972_20715, CP972_24530, CP972_30835, CP972_31390, CP972_32380.
2) Acetoacetyl-CoA + Acetyl-CoA => (S)-3-Hydroxy-3-methylglutaryl-CoA. Reaction R01978. No gene is listed for this step.
3) (S)-3-Hydroxy-3-methylglutaryl-CoA => Acetoacetate + Acetyl-CoA. (S)-3-Hydroxy-3-methylglutaryl-CoA <=> Acetyl-CoA + Acetoacetate (R01360, EC 4.1.3.4). Catalysed by hydroxymethylglutaryl-CoA lyase: CP972_13250.
4) Acetoacetate <=> (R)-3-Hydroxybutanoate. (R)-3-Hydroxybutanoate + NAD+ <=> Acetoacetate + NADH + H+ (R01361, EC 1.1.1.30). Catalysed by 3-hydroxybutyrate dehydrogenase: CP972_04660.
5) From the product of step 3: Acetoacetate => Acetone. Reaction R01366. No gene is listed for this step.

Further reactions:
* Acetoacetate <=> Acetoacetyl-CoA. Succinyl-CoA + Acetoacetate <=> Succinate + Acetoacetyl-CoA (R00410, EC 2.8.3.5). Catalysed by 3-oxoacid CoA-transferase subunit B: CP972_00395.
* Acetoacetate => Acetoacetyl-CoA. ATP + Acetoacetate + CoA <=> AMP + Diphosphate + Acetoacetyl-CoA (R01357, EC 6.2.1.16). Catalysed by acetoacetyl-CoA synthetase: CP972_06065.
* Propan-2-ol <=> Acetone. Propan-2-ol + NAD+ <=> Acetone + NADH + H+ (R10703, EC 1.1.1.-). Catalysed by alcohol dehydrogenase: CP972_02810, CP972_03410.
* Succinate <=> Fumarate. Quinone + Succinate <=> Hydroquinone + Fumarate (R02164, EC 1.3.5.1). Catalysed by succinate dehydrogenase flavoprotein subunit: CP972_22110, CP972_23195, CP972_31985; succinate dehydrogenase iron-sulfur subunit: CP972_22105, CP972_23190, CP972_31990; succinate dehydrogenase cytochrome b subunit: sdhC (CP972_22120), CP972_31980; succinate dehydrogenase membrane anchor subunit: CP972_22115.
* (R)-Malate <=> Pyruvate. (R)-Malate + NAD+ <=> Pyruvate + CO2 + NADH + H+ (R00215, EC 1.1.1.83). Catalysed by tartrate dehydrogenase/decarboxylase / D-malate dehydrogenase: CP972_00670.
* Pyruvate => (S)-2-Acetolactate. (S)-2-Acetolactate + CO2 <=> 2 Pyruvate (R00226, EC 2.2.1.6). Catalysed by acetolactate synthase I/II/III large subunit: CP972_13205, CP972_25040; acetolactate synthase I/III small subunit: ilvN (CP972_25045).
* (R)-Acetoin <=> (R,R)-Butane-2,3-diol. (R,R)-Butane-2,3-diol + NAD+ <=> (R)-Acetoin + NADH + H+ (R02946, EC 1.1.1.4). Catalysed by (R,R)-butanediol dehydrogenase / meso-butanediol dehydrogenase / diacetyl reductase: CP972_05120.
* Diacetyl => (R)-Acetoin. (R)-Acetoin + NAD+ <=> Diacetyl + NADH + H+ (R02855, EC 1.1.1.303). Catalysed by (R,R)-butanediol dehydrogenase / meso-butanediol dehydrogenase / diacetyl reductase: CP972_05120.
* Pyruvate => Acetyl-CoA. 2 Reduced ferredoxin + Acetyl-CoA + CO2 + 2 H+ <=> 2 Oxidized ferredoxin + Pyruvate + CoA (R01196, EC 1.2.7.11). Catalysed by 2-oxoglutarate/2-oxoacid ferredoxin oxidoreductase subunit beta: CP972_20965, CP972_29350.
* Butanal => Butanoyl-CoA. Butanal + CoA + NAD+ <=> Butanoyl-CoA + NADH + H+ (R01172, EC 1.2.1.10). Catalysed by acetaldehyde dehydrogenase: CP972_27635.
* Crotonoyl-CoA <=> (S)-3-Hydroxybutanoyl-CoA. (S)-3-Hydroxybutanoyl-CoA <=> Crotonoyl-CoA + H2O (R03026, EC 4.2.1.17). Catalysed by enoyl-CoA hydratase: CP972_24760; 3-hydroxyacyl-CoA dehydrogenase / enoyl-CoA hydratase / 3-hydroxybutyryl-CoA epimerase: CP972_30840.
* (S)-3-Hydroxybutanoyl-CoA <=> Acetoacetyl-CoA. (S)-3-Hydroxybutanoyl-CoA + NAD+ <=> Acetoacetyl-CoA + NADH + H+ (R01975, EC 1.1.1.35). Catalysed by 3-hydroxyacyl-CoA dehydrogenase / enoyl-CoA hydratase / 3-hydroxybutyryl-CoA epimerase: CP972_30840.
* (S)-3-Hydroxybutanoyl-CoA <=> Acetoacetyl-CoA. (S)-3-Hydroxybutanoyl-CoA + NADP+ <=> Acetoacetyl-CoA + NADPH + H+ (R01976, EC 1.1.1.157). Catalysed by 3-hydroxybutyryl-CoA dehydrogenase: CP972_07075, CP972_17840, CP972_24460, CP972_29705.
* (S)-3-Hydroxybutanoyl-CoA <=> (R)-3-Hydroxybutanoyl-CoA (R03276, EC 5.1.2.3). Catalysed by 3-hydroxyacyl-CoA dehydrogenase / enoyl-CoA hydratase / 3-hydroxybutyryl-CoA epimerase: CP972_30840.
* Crotonoyl-CoA => Butanoyl-CoA. Butanoyl-CoA + NADP+ <=> Crotonoyl-CoA + NADPH + H+ (R09738, EC 1.3.1.86). Catalysed by crotonyl-CoA reductase: ccrA (CP972_29695).
* Maleic acid <=> Fumarate (R01087, EC 5.2.1.1). Catalysed by maleate isomerase: CP972_13460.
* meso-2,3-Butanediol <=> (S)-Acetoin. meso-2,3-Butanediol + NAD+ <=> (S)-Acetoin + NADH + H+ (R10504, EC 1.1.1.-). Catalysed by (R,R)-butanediol dehydrogenase / meso-butanediol dehydrogenase / diacetyl reductase: CP972_05120.

The pathway described above: Butanoate metabolism - Streptomyces prasinus
KEGG pathway spra00650
Class: Metabolism > Carbohydrate metabolism

Modules complete in this genome:
* GABA (gamma-Aminobutyrate) shunt (M00027)
